Senescence-Associated Secretory Phenotype (SASP)

Organism: Danio rerio
Source: Reactome R-DRE-2559582

Inferred computationally, by protein orthology, from the curated human pathway; names of forms and residue numbers follow that pathway's proteins.

PMID: 18555777, 8384717, 20818427, 8234276, 19053174, 19218920, 19805069, 8688489, 23770676, 8617720, 18267069, 20351173, 19597488, 21979375, 22178396, 18555778, 21686281, 18411265, 11114305

Parent pathway: Cellular Senescence

Steps, following the curated links (steps without a link are placed after those that make their inputs):

Step 1: CDKN1A (p21) prevents association of Cyclin A:Cdk2 with Cdh1
CCNA:p-T160-CDK2 + Cdh1:phospho-APC/C complex => Cyclin A:phospho-Cdk(Thr 160):Cdh1:phosho-APC/C complex
Compartment: nucleoplasm
Inhibitors (-): Cyclin A:Cdk2:p21/p27 complex
Where:
  CCNA:p-T160-CDK2 = complex of p-T160-CDK2 (cdk2), CCNA
  p-T160-CDK2 (cdk2): with O-phospho-L-threonine at 160
  CCNA = any of CCNA1, CCNA2
  Cdh1:phospho-APC/C complex = complex of phosphorylated anaphase promoting complex (APC/C), fzr1a
  phosphorylated anaphase promoting complex (APC/C) = complex of CDC26, Ghost homologue of ANAPC16, CDC23, anapc11, CDC16, Ghost homologue of UBE2C, anapc10, ube2d1b, anapc15, ANAPC7, CDC27, UBE2S, Ghost homologue of ANAPC4, ANAPC1, ANAPC2, Ghost homologue of ANAPC5, ube2e2
  Cyclin A:phospho-Cdk(Thr 160):Cdh1:phosho-APC/C complex = complex of CCNA:p-T160-CDK2, Cdh1:phospho-APC/C complex
  Cyclin A:Cdk2:p21/p27 complex = complex of CCNA:CDK2, cdkn1ba
  CCNA:CDK2 = complex of CDK2, CCNA
PMID: 11340163, 22178396
Follows, from another pathway: Inactivation of Cyclin A:Cdk2 complexes by p27/p21 (in TP53 Regulates Transcription of Genes Involved in G1 Cell Cycle Arrest)
Leads to: step 2

Step 2: CDKN1A (p21) prevents phosphorylation of Cdh1 by Cyclin A:Cdk2
Cyclin A:phospho-Cdk(Thr 160):Cdh1:phosho-APC/C complex + ATP => ADP + Cyclin A:phospho-Cdk2(Thr 160):phospho-Cdh1:phospho-APC/C complex
Compartment: nucleoplasm
Enzyme or catalyst: Cyclin A:phospho-Cdk(Thr 160):Cdh1:phosho-APC/C complex, cyclin-dependent protein serine/threonine kinase activity (active unit: p-T160-CDK2 (cdk2)) (EC 2.7.11.22)
Inhibitors (-): Cyclin A:Cdk2:p21/p27 complex
Where:
  Cyclin A:phospho-Cdk2(Thr 160):phospho-Cdh1:phospho-APC/C complex = complex of CCNA:p-T160-CDK2, phospho-Cdh1:phospho-APC/C complex
  phospho-Cdh1:phospho-APC/C complex = complex of phosphorylated anaphase promoting complex (APC/C), phospho-fzr1a {phosphorylated residue}
PMID: 22178396, 10548110

Step 3: Cdh1:APC/C complex binds EHMT1:EHMT2
EHMT1:EHMT2 + Cdh1:phospho-APC/C complex => EHMT1:EHMT2:Cdh1:p-APC/C
Compartment: nucleoplasm
Where:
  EHMT1:EHMT2 = complex of EHMT2, EHMT1
  EHMT1:EHMT2:Cdh1:p-APC/C = complex of EHMT1:EHMT2, Cdh1:phospho-APC/C complex
PMID: 22178396, 15774718
Leads to: step 4

Step 4: Cdh1:APC/C ubiquitinates EHMT1 and EHMT2
2 Ubiquitin + EHMT1:EHMT2:Cdh1:p-APC/C => Ub-EHMT1:Ub-EHMT2:Cdh1:p-APC/C
Compartment: nucleoplasm
Enzyme or catalyst: EHMT1:EHMT2:Cdh1:p-APC/C, ubiquitin-protein transferase activity (EC 6.3.2.19)
Where:
  Ubiquitin = any of RPS27A(1-76), ubc(1-76), UBB(1-76) (uba52), UBB(77-152) (uba52), UBB(153-228) (uba52), ubb(1-76)
  Ub-EHMT1:Ub-EHMT2:Cdh1:p-APC/C = complex of Ub-EHMT2, Ub-EHMT1, Cdh1:phospho-APC/C complex
  Ub-EHMT2 = complex of Ubiquitin, EHMT2
  Ub-EHMT1 = complex of Ubiquitin, EHMT1
PMID: 22178396

Step 5: CEBPB homodimerization
2 phospho-cebpb {O-phospho-L-threonine at 235, O-phospho-L-serine at 321} => p-T235,S321-CEBPB homodimer
Compartment: nucleoplasm
Where:
  p-T235,S321-CEBPB homodimer = complex of 2 phospho-cebpb {O-phospho-L-threonine at 235, O-phospho-L-serine at 321}
PMID: 20452968, 20351173

Step 6: Association of INK4 family proteins with CDK4/6
CDK4,CDK6 + CDKN2B => CDK4,CDK6:INK4
Compartment: cytosol
Where:
  CDK4,CDK6 = any of CDK4, CDK6
  CDK4,CDK6:INK4 = complex of CDK4,CDK6, CDKN2B
PMID: 7859739, 8078588, 8001816, 8741839, 8259215

Step 7: ERK1/2/5 activate RSK1/2/3
Ribosomal protein S6 kinase + 6 ATP => 6 ADP + Phospho-Ribosomal protein S6 kinase
Compartment: nucleoplasm
Enzyme or catalyst: p-ERK1/2/5 dimers, protein serine/threonine kinase activity (EC 2.7.11.-)
Where:
  Ribosomal protein S6 kinase = any of rps6ka2, RPS6KA3 (rps6ka3a)
  Phospho-Ribosomal protein S6 kinase = any of p-4S,T356,T570-RPS6KA2 (rps6ka2), p-4S,T231,T365-RPS6KA3 (rps6ka3a)
  p-4S,T356,T570-RPS6KA2 (rps6ka2): with O-phospho-L-serine at 218, O-phospho-L-serine at 360, O-phospho-L-serine at 377, O-phospho-L-serine at 730, O-phospho-L-threonine at 356, O-phospho-L-threonine at 570
  p-4S,T231,T365-RPS6KA3 (rps6ka3a): with O-phospho-L-serine at 227, O-phospho-L-serine at 369, O-phospho-L-serine at 386, O-phospho-L-serine at 715, O-phospho-L-threonine at 231, O-phospho-L-threonine at 365
  p-ERK1/2/5 dimers = any of p-Y185,Y187 MAPK1 dimer, p-T202, Y204 MAPK3 dimer, p-T1218, Y220 MAPK7 dimer
  p-Y185,Y187 MAPK1 dimer = complex of 2 p-T185,Y187-MAPK1 (mapk1)
  p-T185,Y187-MAPK1 (mapk1): with O-phospho-L-threonine at 185, O4'-phospho-L-tyrosine at 187
  p-T202, Y204 MAPK3 dimer = complex of 2 p-T202,Y204-MAPK3 (mapk3)
  p-T202,Y204-MAPK3 (mapk3): with O-phospho-L-threonine at 202, O4'-phospho-L-tyrosine at 204
  p-T1218, Y220 MAPK7 dimer = complex of 2 p-T218,Y221-MAPK7 (mapk7)
  p-T218,Y221-MAPK7 (mapk7): with O-phospho-L-threonine at 219, O4'-phospho-L-tyrosine at 221
PMID: 16626623, 12832467
Follows, from another pathway: p-T,Y MAPK dimers translocate to nucleus (in Frs2-mediated activation); ERK5 translocates to the nucleus (in Signalling to ERK5); Phosphorylated MAPKs translocate into the nucleus (in RAF/MAP kinase cascade)
Leads on, in another pathway, to: RSK1/2/3 phosphorylates CREB at Serine 119 (in CREB phosphorylation)

Step 8: MAPK3 (ERK1) and MAPK1 (ERK2) phosphorylate CEBPB
CEBPB + ATP => ADP + phospho-cebpb {O-phospho-L-threonine at 235}
Compartment: nucleoplasm
Enzyme or catalyst: p-T,Y MAPK dimers, protein serine/threonine kinase activity (EC 2.7.11.-)
Where:
  p-T,Y MAPK dimers = any of p-T202, Y204 MAPK3 dimer, p-Y185,Y187 MAPK1 dimer
PMID: 8384717
Follows, from another pathway: Phosphorylated MAPKs translocate into the nucleus (in RAF/MAP kinase cascade)

Step 9: EHMT1:EHMT2 methylates IL6 promoter
4 SAM + IL6 gene:Nucleosome => 4 SAH + IL6 gene:Nucleosome-H3K9Me2
Compartment: nucleoplasm
Enzyme or catalyst: EHMT1:EHMT2, histone H3 methyltransferase activity
Where:
  SAM = S-adenosyl-L-methionine zwitterion
  IL6 gene:Nucleosome = complex of Nucleosome, Ghost homologue of IL6 gene
  Nucleosome = complex of 2 Histone H2A, 2 hist2h3ca1, 2 Histone H2B, 2 si:ch1073-159d7.2
  Histone H2A = any of Homologues of HIST1H2AB, Homologues of HIST1H2AJ, zgc:56685 (h2af1al)(2-130), h2ax1(2-129), Homologues of H2AFV
  Homologues of HIST1H2AB = any of si:ch1073-153i20.5, hist1h2a6, si:ch211-113a14.25(2-130), hist1h2a10, hist1h2a1 homologue E7FE07, hist1h2a11 (si:ch1073-159d7.11)(2-130), hist1h2a2 (hist1h2a4), hist1h2a3, h2ax(2-130)
  Homologues of HIST1H2AJ = any of si:ch211-113a14.25(2-128), hist1h2a11 (si:ch1073-159d7.11)(2-128), h2ax(2-128)
  Homologues of H2AFV = any of h2az2b, h2az2a
  Histone H2B = any of hist2h2l, Homologues of HIST1H2BA
  Homologues of HIST1H2BA = any of si:dkey-23a13.22, HIST1H2BA (zgc:173585), HIST1H2BA (zgc:173587), LOC570661 (zgc:194989), HIST1H2BA homologue R4GE15, si:dkey-261m9.19, si:dkey-261m9.6
  SAH = S-adenosyl-L-homocysteine zwitterion
  IL6 gene:Nucleosome-H3K9Me2 = complex of Ghost homologue of IL6 gene, Nucleosome with H3K9me2
  Nucleosome with H3K9me2 = complex of 2 Histone H2A, 2 Histone H2B, 2 si:ch1073-159d7.2, 2 Me2K10-HIST1H3A (hist2h3ca1)
  Me2K10-HIST1H3A (hist2h3ca1): with N6,N6-dimethyl-L-lysine at 10
PMID: 22178396

Step 10: EHMT1:EHMT2 methylates IL8 promoter
4 SAM + IL8 gene:Nucleosome => 4 SAH + IL8 gene:Nucleosome-H3K9Me2
Compartment: nucleoplasm
Enzyme or catalyst: EHMT1:EHMT2, histone H3 methyltransferase activity
Where:
  IL8 gene:Nucleosome = complex of Nucleosome, Ghost homologue of IL8 gene
  IL8 gene:Nucleosome-H3K9Me2 = complex of Ghost homologue of IL8 gene, Nucleosome with H3K9me2
PMID: 22178396

Members (56): A0A0N4SUD2, E7FE07, F1QKB1, R4GE15, anapc1, anapc10, anapc11, anapc15, anapc2, anapc7, ccna1, ccna2, cdc16, cdc23, cdc26, cdc27, cdk2, cdk4, cdk6, cdkn1ba, cdkn2, cebpb, ehmt2, fzr1a, h2af1al, h2ax, h2ax1, h2az2a, h2az2b, hist1h2a10, hist1h2a3, hist1h2a4, hist1h2a6, hist2h2l, hist2h3ca1, mapk1, mapk3, mapk7, rps27a, rps6ka2, rps6ka3a, si:ch1073-153i20.5, si:ch1073-159d7.11, si:ch1073-159d7.2, si:ch211-113a14.25, si:dkey-23a13.22, si:dkey-261m9.19, si:dkey-261m9.6, uba52, ubc, ube2d1b, ube2e2, ube2s, zgc:173585, zgc:173587, zgc:194989